Organism: Cucumis sativus L.
Source: MapMan bin assignment (PLAZA 5.0)

Genes assigned to this bin (1):
- CsaV3_3G030270

MapMan bin: RNA biosynthesis > RNA polymerase II-dependent transcription > transcription co-activation > MEDIATOR complex > other components > component MED34
Identifier: 15.3.4.4.5.3
Parent bin: RNA biosynthesis > RNA polymerase II-dependent transcription > transcription co-activation > MEDIATOR complex > other components
